Organism: Davidia involucrata
Source: MapMan bin assignment (PLAZA 5.0)

Genes assigned to this bin (1):
- Dinv39467

MapMan bin: Protein modification > S-nitrosylation > protein-S-nitrosothiol reductase (TRX5)
Identifier: 18.7.2
Parent bin: Protein modification > S-nitrosylation
